A KEGG organism pathway
Organism: Guillardia theta (Eukaryotes > Protists > other Eukaryota > Cryptomonads)
The steps and any description are KEGG's general ones. This genome's genes are matched to them by orthology.

[Reactions]
* UDP-glucose <=> UDP-glucuronate. UDP-glucose + H2O + 2 NAD+ <=> UDP-glucuronate + 2 NADH + 2 H+ (R00286, EC 1.1.1.22). Catalysed by UDPglucose 6-dehydrogenase: GUITHDRAFT_159567, GUITHDRAFT_92070.
* D-Glucose 1-phosphate => UDP-glucose. UTP + D-Glucose 1-phosphate <=> Diphosphate + UDP-glucose (R00289, EC 2.7.7.64, 2.7.7.9). Catalysed by UTP--glucose-1-phosphate uridylyltransferase: GUITHDRAFT_93945; UDP-sugar pyrophosphorylase: GUITHDRAFT_115181, GUITHDRAFT_157482, GUITHDRAFT_159419.
* D-Glucuronate 1-phosphate <=> UDP-glucuronate. UTP + D-Glucuronate 1-phosphate <=> Diphosphate + UDP-glucuronate (R01381, EC 2.7.7.64). Catalysed by UDP-sugar pyrophosphorylase: GUITHDRAFT_115181, GUITHDRAFT_157482, GUITHDRAFT_159419.
* D-Ribulose 5-phosphate <=> D-Xylulose 5-phosphate (R01529, EC 5.1.3.1). Catalysed by ribulose-phosphate 3-epimerase: GUITHDRAFT_71207.

This pathway is Pentose and glucuronate interconversions - Guillardia theta.
KEGG pathway gtt00040
Class: Metabolism > Carbohydrate metabolism
